Protein lipoylation via endogenous pathway in Pseudogulbenkiania ferrooxidans 2002

Class: Protein modification. Proteins placed by automatic annotation (unreviewed entries).

Sub-pathway: protein N(6)-(lipoyl)lysine from octanoyl-[acyl-carrier-protein]
Step 1 of 2: lipoyl(octanoyl) transferase (EC 2.3.1.181). Genes: lipB (FuraDRAFT_1875, B9Z3E0)
  octanoyl-[ACP] + L-lysyl-[protein] = N(6)-octanoyl-L-lysyl-[protein] + holo-[ACP] + H(+) [RHEA:17665]
Step 2 of 2: lipoyl synthase (EC 2.8.1.8). Genes: lipA (FuraDRAFT_0610, B9Z0I8), lipA (FuraDRAFT_1876, B9Z3E1)
  [[Fe-S] cluster scaffold protein carrying a second [4Fe-4S](2+) cluster] + N(6)-octanoyl-L-lysyl-[protein] + 2 oxidized [2Fe-2S]-[ferredoxin] + 2 S-adenosyl-L-methionine + 4 H(+) = [[Fe-S] cluster scaffold protein] + N(6)-[(R)-dihydrolipoyl]-L-lysyl-[protein] + 4 Fe(3+) + 2 hydrogen sulfide + 2 5'-deoxyadenosine + 2 L-methionine + 2 reduced [2Fe-2S]-[ferredoxin] [RHEA:16585]
